Propanoate degradation in Prauserella muralis

Class: Organic acid metabolism. Proteins placed by automatic annotation (unreviewed entries).

Member: aconitate hydratase (EC 4.2.1.3). Genes: acnA (BAY60_21265, A0A2V4ANW6)
  citrate = D-threo-isocitrate [RHEA:10336]
Member: 3-isopropylmalate dehydratase (EC 4.2.1.33). Genes: leuC (BAY60_11195, A0A2V4AYY9)
  (2R,3S)-3-isopropylmalate = (2S)-2-isopropylmalate [RHEA:32287]
